Pentose and glucuronate interconversions in Staphylococcus hominis VCU122
Subsystem of AGORA2 Staphylococcus hominis VCU122, a genome-scale metabolic model of Staphylococcus hominis VCU122, version 2.01. It holds 12 reactions and 15 genes.

reaction | equation | compartment | EC | gene rule | PMID
ABNTHL: D-Arabinonate hydro-lyase | D-Arabinonate ⇌ 2-Dehydro-3-deoxy-D-xylonate + H2O | cytosol | - | WP_002488251.1 | -
ABTOXy: L-arabinitol:NADP oxidoreductase | L-arabinitol + NADP+ ⇌ L-arabinose + H+ + NADPH | cytosol | 1.1.1.21 | SEVCU122_RS08005 or SEVCU122_RS05810 | -
ARAI: L-arabinose isomerase | L-arabinose ⇌ L-Ribulose | cytosol | 5.3.1.4 | WP_002488146.1 | -
DDGLK: 2-dehydro-3-deoxygluconokinase | 2-Dehydro-3-deoxy-D-gluconate + ATP → 2-Dehydro-3-deoxy-D-gluconate 6-phosphate + ADP + H+ | cytosol | 2.7.1.178, 2.7.1.45 | SEVCU122_RS02115 | -
DRIBI: D ribose aldose ketose isomerase | D-ribose ⇌ D-ribulose | cytosol | - | SEVCU122_RS06970 or WP_002449778.1 | -
GDPGALP: GDP-L-galactose phosphorylase | phosphate + GDP-L-galactose ⇌ D-galactopyranose 1-phosphate + GDP + H+ | cytosol | - | EGX58_RS10640 | -
GLACOR: L-Galactono-1,4-lactone:oxygen 3-oxidoreductase | L-Galactono-1,4-lactone + O2 ⇌ L-ascorbate + Hydrogen peroxide + H+ | cytosol | - | hemY | -
GLHAH: D-Galactono-1,4-lactone hydroxyacylhydrolase | gamma-D-Galactonolactone + H2O ⇌ D-Galactonate + H+ | cytosol | - | pth | -
GLRNTPT: ATP:D-galacturonate 1-phosphotransferase | ATP + D-Galacturonate ⇌ ADP + D-Galacturonate 1-phosphate | cytosol | - | WP_002488001.1 | -
RB5PE: L-ribulose-5-phosphate 3-epimerase | L-Ribulose 5-phosphate ⇌ L-Xylulose 5-phosphate | cytosol | 5.1.3.22, 5.-.-.- | 904339.3.1910_38.peg | -
UDPGDr: UDPglucoseNAD+ oxidoreductase | H2O + 2 NAD+ + UDPglucose ⇌ 3 H+ + 2 NADH + UDP-D-glucuronate | cytosol | 1.1.1.22 | SEVCU122_RS03390 | -
XYLI1: xylose isomerase | aldehydo-D-xylose ⇌ D-xylulose | cytosol | 5.3.1.5 | SEVCU122_RS04685 or WP_002448167.1 | -

Genes: WP_002488251.1, SEVCU122_RS08005, SEVCU122_RS05810, WP_002488146.1, SEVCU122_RS02115, SEVCU122_RS06970, WP_002449778.1, EGX58_RS10640, hemY, pth, WP_002488001.1, 904339.3.1910_38.peg, SEVCU122_RS03390, SEVCU122_RS04685, WP_002448167.1